Pathway: Benzoate degradation - Paenibacillus xylanexedens
KEGG pathway pxl00362
Organism: Paenibacillus xylanexedens (Prokaryotes > Bacteria > Bacilli > Paenibacillus)
Projected from a reference pathway through KEGG orthologs, so not all of it need apply to this organism.
Class: Metabolism > Xenobiotics biodegradation and metabolism

Reactions
- Cyclohexane-1-carboxylate => trans-4-Hydroxycyclohexanecarboxylate. Cyclohexane-1-carboxylate + 2 Reduced ferredoxin + Oxygen + 2 H+ <=> trans-4-Hydroxycyclohexanecarboxylate + 2 Oxidized ferredoxin + H2O (R13327, EC 1.14.15.40). Catalysed by ferredoxin, 2Fe-2S: BS614_22620.
- Catechol => 2-Hydroxymuconate semialdehyde. Catechol + Oxygen <=> 2-Hydroxymuconate semialdehyde (R00816, EC 1.13.11.2). Catalysed by catechol 2,3-dioxygenase: BS614_10450.
- 4-Hydroxy-2-oxopentanoate => Acetaldehyde + Pyruvate. Acetaldehyde + Pyruvate <=> 4-Hydroxy-2-oxopentanoate (R00750, EC 4.1.3.39). Catalysed by 4-hydroxy 2-oxovalerate aldolase: BS614_12745.
- 2-Hydroxymuconate <=> gamma-Oxalocrotonate (R03966, EC 5.3.2.6). Catalysed by 4-oxalocrotonate tautomerase: BS614_01725, BS614_09205.
- 2-Carboxy-2,5-dihydro-5-oxofuran-2-acetate <=> 2-Oxo-2,3-dihydrofuran-5-acetate. 2-Carboxy-2,5-dihydro-5-oxofuran-2-acetate <=> 2-Oxo-2,3-dihydrofuran-5-acetate + CO2 (R03470, EC 4.1.1.44). Catalysed by 4-carboxymuconolactone decarboxylase: BS614_13355.
- (S)-3-Hydroxybutanoyl-CoA => Acetoacetyl-CoA. (S)-3-Hydroxybutanoyl-CoA + NADP+ <=> Acetoacetyl-CoA + NADPH + H+ (R01976, EC 1.1.1.157). Catalysed by 3-hydroxybutyryl-CoA dehydrogenase: BS614_22325, BS614_25235, BS614_26230.
- 3-Sulfocatechol => 2-Hydroxymuconate. 3-Sulfocatechol + Oxygen + H2O <=> 2-Hydroxymuconate + Sulfite (R07795, EC 1.13.11.2). Catalysed by catechol 2,3-dioxygenase: BS614_10450.
